Cdc123
Organism: Mus musculus (translated from human by orthology)
Identifier: Q8CII2
Protein name: Translation initiation factor eIF2 assembly protein

Regulation collected from pathway and interaction resources:
- Ar (Androgen receptor) regulates transcription of Cdc123 [HTRIdb; PMID 20610535]
- Foxp3 (Forkhead box protein P3) regulates transcription of Cdc123 [HTRIdb; PMID 20554955]
- Binding partners, no direction known: Eif2s3x [HINT, IntAct; PMID 33961781, 35271311, 37507029]